A KEGG organism pathway
Organism: Xiphophorus maculatus (southern platyfish) (Eukaryotes > Animals > Fishes > other Teleostei)
The steps and any description are KEGG's general ones. This genome's genes are matched to them by orthology.

## Reaction sequence 1
1) Uracil <=> 5,6-Dihydrouracil. 5,6-Dihydrouracil + NADP+ <=> Uracil + NADPH + H+ (R00978, EC 1.3.1.2). Catalysed by dihydropyrimidine dehydrogenase (NADP+): dpydb (102231146).
2) 5,6-Dihydrouracil <=> 3-Ureidopropionate. 5,6-Dihydrouracil + H2O <=> 3-Ureidopropionate (R02269, EC 3.5.2.2). Catalysed by dihydropyrimidinase: dpys (102236088).
3) 3-Ureidopropionate => beta-Alanine. 3-Ureidopropionate + H2O <=> beta-Alanine + CO2 + Ammonia (R00905, EC 3.5.1.6). Catalysed by beta-ureidopropionase: upb1 (102223555).
4) New starting compound: Thymine <=> (R)-5,6-Dihydrothymine. (R)-5,6-Dihydrothymine + NADP+ <=> Thymine + NADPH + H+ (R01415, EC 1.3.1.2). Catalysed by dihydropyrimidine dehydrogenase (NADP+): dpydb.
5) (R)-5,6-Dihydrothymine <=> (R)-3-Ureidoisobutyrate. (R)-5,6-Dihydrothymine + H2O <=> (R)-3-Ureidoisobutyrate (R03055, EC 3.5.2.2). Catalysed by dihydropyrimidinase: dpys.
6) (R)-3-Ureidoisobutyrate => (R)-3-Amino-2-methylpropanoate. (R)-3-Ureidoisobutyrate + H2O <=> (R)-3-Amino-2-methylpropanoate + CO2 + Ammonia (R04666, EC 3.5.1.6). Catalysed by beta-ureidopropionase: upb1.

## Reaction sequence 2
1) UDP => dUDP. dUDP + Thioredoxin disulfide + H2O <=> Thioredoxin + UDP (R02018, EC 1.17.4.1). Catalysed by ribonucleoside-diphosphate reductase subunit M1: 102224167, 102229193; ribonucleoside-diphosphate reductase subunit M2: rrm2 (102221232), rrm2b (102232339).
2) dUDP <=> dUTP. ATP + dUDP <=> ADP + dUTP (R02331, EC 2.7.4.6). Catalysed by nucleoside-diphosphate kinase: 102235047, nme7 (102236250), nme3 (102235751), 102233178, nme6 (102225353), nme4 (102223567); adenylate/nucleoside-diphosphate kinase: ak9 (102217704).
3) dUTP => dUMP. dUTP + H2O <=> dUMP + Diphosphate (R02100, EC 3.6.1.23). Catalysed by dUTP diphosphatase: dut (102219789).
4) dUMP => dTMP. dUMP + 5,10-Methylenetetrahydrofolate <=> Dihydrofolate + dTMP (R02101, EC 2.1.1.45). Catalysed by thymidylate synthase: tyms (102229478).
5) dTMP => dTDP. ATP + dTMP <=> ADP + dTDP (R02094, EC 2.7.4.9). Catalysed by dTMP kinase: dtymk (102227460).
6) dTDP <=> dTTP. ATP + dTDP <=> ADP + dTTP (R02093, EC 2.7.4.6). Catalysed by nucleoside-diphosphate kinase: 102235047, nme7, nme3, 102233178, nme6, nme4; adenylate/nucleoside-diphosphate kinase: ak9.

## Reaction sequence 3
1) UMP <=> UDP. ATP + UMP <=> ADP + UDP (R00158, EC 2.7.4.14). Catalysed by UMP-CMP kinase: cmpk1 (102222264); UMP-CMP kinase 2, mitochondrial: cmpk2 (106699691).
2) UDP <=> UTP. ATP + UDP <=> ADP + UTP (R00156, EC 2.7.4.6). Catalysed by nucleoside-diphosphate kinase: 102235047, nme7, nme3, 102233178, nme6, nme4; adenylate/nucleoside-diphosphate kinase: ak9.
3) UTP => CTP. ATP + UTP + Ammonia <=> ADP + Orthophosphate + CTP (R00571, EC 6.3.4.2). Catalysed by CTP synthase: ctps1a (102220464). Alternatively: ATP + UTP + L-Glutamine + H2O <=> ADP + Orthophosphate + CTP + L-Glutamate (R00573, EC 6.3.4.2). Catalysed by CTP synthase: ctps1a.
4) CTP <=> CDP. ATP + CDP <=> ADP + CTP (R00570, EC 2.7.4.6). Catalysed by nucleoside-diphosphate kinase: 102235047, nme7, nme3, 102233178, nme6, nme4; adenylate/nucleoside-diphosphate kinase: ak9.

## Reaction sequence 4
1) ADP => dADP. dADP + Thioredoxin disulfide + H2O <=> Thioredoxin + ADP (R02017, EC 1.17.4.1). Catalysed by ribonucleoside-diphosphate reductase subunit M1: 102224167, 102229193; ribonucleoside-diphosphate reductase subunit M2: rrm2, rrm2b.
2) dADP => dATP. ATP + dADP <=> ADP + dATP (R01137, EC 2.7.4.6). Catalysed by nucleoside-diphosphate kinase: 102235047, nme7, nme3, 102233178, nme6, nme4; adenylate/nucleoside-diphosphate kinase: ak9.
3) New starting compound: GDP => dGDP. dGDP + Thioredoxin disulfide + H2O <=> GDP + Thioredoxin (R02019, EC 1.17.4.1). Catalysed by ribonucleoside-diphosphate reductase subunit M1: 102224167, 102229193; ribonucleoside-diphosphate reductase subunit M2: rrm2, rrm2b.
4) dGDP => dGTP. ATP + dGDP <=> ADP + dGTP (R01857, EC 2.7.4.6). Catalysed by nucleoside-diphosphate kinase: 102235047, nme7, nme3, 102233178, nme6, nme4; adenylate/nucleoside-diphosphate kinase: ak9.
5) New starting compound: CDP => dCDP. dCDP + Thioredoxin disulfide + H2O <=> Thioredoxin + CDP (R02024, EC 1.17.4.1). Catalysed by ribonucleoside-diphosphate reductase subunit M1: 102224167, 102229193; ribonucleoside-diphosphate reductase subunit M2: rrm2, rrm2b.
6) dCDP <=> dCTP. ATP + dCDP <=> ADP + dCTP (R02326, EC 2.7.4.6). Catalysed by nucleoside-diphosphate kinase: 102235047, nme7, nme3, 102233178, nme6, nme4; adenylate/nucleoside-diphosphate kinase: ak9.
7) New starting compound: UDP => dUDP. Reaction R02018 (102224167, 102229193, rrm2, rrm2b), as in step 1 of reaction sequence 2.
8) dUDP <=> dUTP. Reaction R02331 (102235047, nme7, nme3, 102233178, nme6, nme4, ak9), as in step 2 of reaction sequence 2.

## Reaction sequence 5
1) L-Glutamine => Carbamoyl phosphate. 2 ATP + L-Glutamine + HCO3- + H2O <=> 2 ADP + Orthophosphate + L-Glutamate + Carbamoyl phosphate (R00575, EC 6.3.5.5). Catalysed by carbamoyl-phosphate synthase / aspartate carbamoyltransferase / dihydroorotase: cad (102224683).
2) Carbamoyl phosphate => N-Carbamoyl-L-aspartate. Carbamoyl phosphate + L-Aspartate <=> Orthophosphate + N-Carbamoyl-L-aspartate (R01397, EC 2.1.3.2). Catalysed by carbamoyl-phosphate synthase / aspartate carbamoyltransferase / dihydroorotase: cad.
3) N-Carbamoyl-L-aspartate <=> (S)-Dihydroorotate. (S)-Dihydroorotate + H2O <=> N-Carbamoyl-L-aspartate (R01993, EC 3.5.2.3). Catalysed by carbamoyl-phosphate synthase / aspartate carbamoyltransferase / dihydroorotase: cad.
4) (S)-Dihydroorotate <=> Orotate. (S)-Dihydroorotate + Quinone <=> Orotate + Hydroquinone (R01868, EC 1.3.5.2). Catalysed by dihydroorotate dehydrogenase: dhodh (102217719).
5) Orotate + 5-Phospho-alpha-D-ribose 1-diphosphate <=> Orotidine 5'-phosphate. Orotidine 5'-phosphate + Diphosphate <=> Orotate + 5-Phospho-alpha-D-ribose 1-diphosphate (R01870, EC 2.4.2.10). Catalysed by uridine monophosphate synthetase: umps (102234687).
6) Orotidine 5'-phosphate => UMP. Orotidine 5'-phosphate <=> UMP + CO2 (R00965, EC 4.1.1.23). Catalysed by uridine monophosphate synthetase: umps.

## Further reactions
* UMP => Uridine. UMP + H2O <=> Uridine + Orthophosphate (R00963, EC 3.1.3.5). Catalysed by 5'-nucleotidase: 102226241, nt5c2a (102232732), nt5m (102229384), 102222115, nt5c1aa (102229367), nt5c2l1 (102224615), nt5c2b (102221418), 111611994; 5'-nucleotidase: nt5e (102219240).
* Uridine => UMP. ATP + Uridine <=> ADP + UMP (R00964, EC 2.7.1.48). Catalysed by uridine kinase: uck1 (102235388), uckl1a (102238115), uckl1b (102233402), uck2b (102222150), uck2a (102235265).
* Uracil <=> Pseudouridine 5'-phosphate. Uracil + D-Ribose 5-phosphate <=> Pseudouridine 5'-phosphate + H2O (R01055, EC 4.2.1.70). Catalysed by pseudouridylate synthase / pseudouridine kinase: zgc:136858 (102233731).
* Uridine => UMP. UTP + Uridine <=> UDP + UMP (R00967). Catalysed by uridine kinase: uck1, uckl1a, uckl1b, uck2b, uck2a.
* Uridine => UMP. GTP + Uridine <=> GDP + UMP (R00968, EC 2.7.1.48). Catalysed by uridine kinase: uck1, uckl1a, uckl1b, uck2b, uck2a.
* Uridine => UMP. ITP + Uridine <=> IDP + UMP (R00970). Catalysed by uridine kinase: uck1, uckl1a, uckl1b, uck2b, uck2a.
* Uridine <=> Uracil. Uridine + Orthophosphate <=> Uracil + alpha-D-Ribose 1-phosphate (R01876, EC 2.4.2.3). Catalysed by uridine phosphorylase: upp1 (102217103), upp2 (102231333).
* Uridine => UMP. dGTP + Uridine <=> dGDP + UMP (R01880). Catalysed by uridine kinase: uck1, uckl1a, uckl1b, uck2b, uck2a.
* Uridine => UMP. dTTP + Uridine <=> dTDP + UMP (R02097). Catalysed by uridine kinase: uck1, uckl1a, uckl1b, uck2b, uck2a.
* Uridine => UMP. dCTP + Uridine <=> dCDP + UMP (R02327). Catalysed by uridine kinase: uck1, uckl1a, uckl1b, uck2b, uck2a.
* Uridine => UMP. dUTP + Uridine <=> dUDP + UMP (R02332). Catalysed by uridine kinase: uck1, uckl1a, uckl1b, uck2b, uck2a.
* UDP => UMP. UDP + H2O <=> UMP + Orthophosphate (R00155, EC 3.6.1.5, 3.6.1.6). Catalysed by apyrase: entpd1 (102217482), entpd3 (102226175); ectonucleoside triphosphate diphosphohydrolase 5/6: entpd5a (102222595), entpd6 (102222913), 102226763; soluble calcium-activated nucleotidase 1: cant1a (102222865), cant1b (102226786); ectonucleoside triphosphate diphosphohydrolase 4: entpd4 (102236347).
* dUMP => dUDP. ATP + dUMP <=> ADP + dUDP (R02098, EC 2.7.4.9). Catalysed by dTMP kinase: dtymk.
* dUMP => Deoxyuridine. dUMP + H2O <=> Deoxyuridine + Orthophosphate (R02102, EC 3.1.3.5, 3.1.3.89). Catalysed by 5'-nucleotidase: 102226241, nt5c2a, nt5m, 102222115, nt5c1aa, nt5c2l1, nt5c2b, 111611994; 5'-deoxynucleotidase: hddc2 (102216784); 5'-nucleotidase: nt5e.
* Deoxyuridine => dUMP. ATP + Deoxyuridine <=> ADP + dUMP (R02099, EC 2.7.1.21). Catalysed by thymidine kinase: tk1 (102227293), tk2 (102229800).
* Deoxyuridine <=> Uracil. Deoxyuridine + Orthophosphate <=> Uracil + 2-Deoxy-D-ribose 1-phosphate (R02484, EC 2.4.2.3, 2.4.2.4). Catalysed by uridine phosphorylase: upp1, upp2; thymidine phosphorylase: tymp (102225120).
* dTMP => Thymidine. dTMP + H2O <=> Thymidine + Orthophosphate (R01569, EC 3.1.3.5, 3.1.3.89). Catalysed by 5'-nucleotidase: 102226241, nt5c2a, nt5m, 102222115, nt5c1aa, nt5c2l1, nt5c2b, 111611994; 5'-deoxynucleotidase: hddc2; 5'-nucleotidase: nt5e.
* Thymidine => dTMP. ATP + Thymidine <=> ADP + dTMP (R01567, EC 2.7.1.21). Catalysed by thymidine kinase: tk1, tk2.
* Thymidine <=> Thymine + 2-Deoxy-D-ribose 1-phosphate. Thymidine + Orthophosphate <=> Thymine + 2-Deoxy-D-ribose 1-phosphate (R01570, EC 2.4.2.4). Catalysed by thymidine phosphorylase: tymp.
* dTDP => dTMP. dTDP + H2O <=> dTMP + Orthophosphate (R02092, EC 3.6.1.5). Catalysed by apyrase: entpd1, entpd3.
* dTTP => dTDP. dTTP + H2O <=> dTDP + Orthophosphate (R02095, EC 3.6.1.5). Catalysed by apyrase: entpd1, entpd3.
* dTTP => dTMP. dTTP + H2O <=> dTMP + Diphosphate (R11323, EC 3.6.1.9, 3.6.1.-). Catalysed by ectonucleotide pyrophosphatase/phosphodiesterase family member 1/3: 102231330, enpp1 (102229080); putative bifunctional nucleoside triphosphate pyrophosphatase / methyltransferase: asmtl (102219166).
* UTP => UDP. UTP + H2O <=> UDP + Orthophosphate (R00159, EC 3.6.1.5). Catalysed by apyrase: entpd1, entpd3.
* UTP => UMP. UTP + H2O <=> UMP + Diphosphate (R00662, EC 3.6.1.9, 3.6.1.-). Catalysed by ectonucleotide pyrophosphatase/phosphodiesterase family member 1/3: 102231330, enpp1; putative bifunctional nucleoside triphosphate pyrophosphatase / methyltransferase: asmtl.
* CTP => CMP. CTP + H2O <=> CMP + Diphosphate (R00515, EC 3.6.1.9, 3.6.1.-). Catalysed by ectonucleotide pyrophosphatase/phosphodiesterase family member 1/3: 102231330, enpp1; putative bifunctional nucleoside triphosphate pyrophosphatase / methyltransferase: asmtl.
* Cytidine => CMP. ATP + Cytidine <=> ADP + CMP (R00513, EC 2.7.1.48). Catalysed by uridine kinase: uck1, uckl1a, uckl1b, uck2b, uck2a.
* CMP => Cytidine. CMP + H2O <=> Cytidine + Orthophosphate (R00511, EC 3.1.3.5, 3.1.3.91). Catalysed by 5'-nucleotidase: 102226241, nt5c2a, nt5m, 102222115, nt5c1aa, nt5c2l1, nt5c2b, 111611994; 5'-nucleotidase: nt5e; 7-methylguanosine nucleotidase: nt5c3b (102221287), nt5c3a (102230008).
* Cytidine => CMP. UTP + Cytidine <=> UDP + CMP (R00516). Catalysed by uridine kinase: uck1, uckl1a, uckl1b, uck2b, uck2a.
* CMP <=> CDP. ATP + CMP <=> ADP + CDP (R00512, EC 2.7.4.14). Catalysed by UMP-CMP kinase: cmpk1; UMP-CMP kinase 2, mitochondrial: cmpk2.
* CDP => CMP. CDP + H2O <=> CMP + Orthophosphate (R00514, EC 3.6.1.5). Catalysed by apyrase: entpd1, entpd3.
* dCTP => dCMP. dCTP + H2O <=> dCMP + Diphosphate (R01668, EC 3.6.1.12). Catalysed by dCTP diphosphatase: dctpp1 (102238234).
* dCMP => dUMP. dCMP + H2O <=> dUMP + Ammonia (R01663, EC 3.5.4.12). Catalysed by dCMP deaminase: dctd (102233272).
* dCMP => Deoxycytidine. dCMP + H2O <=> Deoxycytidine + Orthophosphate (R01664, EC 3.1.3.5, 3.1.3.89). Catalysed by 5'-nucleotidase: 102226241, nt5c2a, nt5m, 102222115, nt5c1aa, nt5c2l1, nt5c2b, 111611994; 5'-deoxynucleotidase: hddc2; 5'-nucleotidase: nt5e.
* Deoxycytidine => dCMP. ATP + Deoxycytidine <=> ADP + dCMP (R01666, EC 2.7.1.74). Catalysed by deoxycitidine/deoxyadenosine/deoxyguanosine kinase: zgc:110540 (102220081), dck (102219923).
* dCMP <=> dCDP. ATP + dCMP <=> ADP + dCDP (R01665, EC 2.7.4.14). Catalysed by UMP-CMP kinase: cmpk1; UMP-CMP kinase 2, mitochondrial: cmpk2.
* 2'-Deoxy-5-hydroxymethylcytidine-5'-diphosphate => 2'-Deoxy-5-hydroxymethylcytidine-5'-triphosphate. 2'-Deoxy-5-hydroxymethylcytidine-5'-diphosphate + ATP <=> 2'-Deoxy-5-hydroxymethylcytidine-5'-triphosphate + ADP (R00139, EC 2.7.4.6). Catalysed by nucleoside-diphosphate kinase: 102235047, nme7, nme3, 102233178, nme6, nme4.
* Deoxycytidine => Deoxyuridine. Deoxycytidine + H2O <=> Deoxyuridine + Ammonia (R02485, EC 3.5.4.5). Catalysed by cytidine deaminase: cdab (102230259), zgc:103586 (102234480).
* Cytidine => CMP. GTP + Cytidine <=> GDP + CMP (R00517, EC 2.7.1.48). Catalysed by uridine kinase: uck1, uckl1a, uckl1b, uck2b, uck2a.
* Cytidine => CMP. dATP + Cytidine <=> dADP + CMP (R01548). Catalysed by uridine kinase: uck1, uckl1a, uckl1b, uck2b, uck2a.
* Cytidine => Uridine. Cytidine + H2O <=> Uridine + Ammonia (R01878, EC 3.5.4.5). Catalysed by cytidine deaminase: cdab, zgc:103586.
* Cytidine => CMP. dGTP + Cytidine <=> dGDP + CMP (R02091). Catalysed by uridine kinase: uck1, uckl1a, uckl1b, uck2b, uck2a.
* Cytidine => CMP. dCTP + Cytidine <=> dCDP + CMP (R02371). Catalysed by uridine kinase: uck1, uckl1a, uckl1b, uck2b, uck2a.
* Cytidine => CMP. dUTP + Cytidine <=> dUDP + CMP (R02372). Catalysed by uridine kinase: uck1, uckl1a, uckl1b, uck2b, uck2a.
* CTP => CDP. CTP + H2O <=> CDP + Orthophosphate (R00569, EC 3.6.1.5). Catalysed by apyrase: entpd1, entpd3.
* P1,P4-Bis(5'-uridyl) tetraphosphate => UTP. P1,P4-Bis(5'-uridyl) tetraphosphate + H2O <=> UTP + UMP (R00969, EC 3.6.1.17). Catalysed by bis(5'-nucleosidyl)-tetraphosphatase: nudt2 (102237226).
* Pseudouridine => Pseudouridine 5'-phosphate. ATP + Pseudouridine <=> ADP + Pseudouridine 5'-phosphate (R03315, EC 2.7.1.83). Catalysed by pseudouridylate synthase / pseudouridine kinase: zgc:136858.

## Compounds on the reference map, across all species
UDP; DNA; RNA; CMP; CTP; L-Glutamine; UTP; Urea; beta-Alanine; UMP; Uracil; CDP; 5-Phospho-alpha-D-ribose 1-diphosphate; Carbamoyl phosphate; Thymine; Thymidine; 3-Oxopropanoate; dCMP; Orotate; Uridine; (S)-Dihydroorotate; dTDP; dTMP; dUMP; Cytosine; Malonate; 5,6-Dihydrouracil; N-Carbamoyl-L-aspartate; dCTP; dTTP; dUTP; Cytidine; Deoxyuridine; 2-Deoxy-D-ribose 1-phosphate; dCDP; Barbiturate; Deoxycytidine; 3',5'-Cyclic CMP; 3-Hydroxypropanoate; Orotidine 5'-phosphate; Pseudouridine 5'-phosphate; (R)-3-Amino-2-methylpropanoate; dUDP; 3'-UMP; Carbamate; Pseudouridine; Methylmalonate; 2',3'-Cyclic CMP; 2',3'-Cyclic UMP; 5-Methylcytosine; 3-Ureidopropionate; 5-Hydroxymethyldeoxycytidylate; 5-Methylbarbiturate; 3'-CMP; P1,P4-Bis(5'-uridyl) tetraphosphate; 2'-Deoxy-5-hydroxymethylcytidine-5'-diphosphate; 2'-Deoxy-5-hydroxymethylcytidine-5'-triphosphate; 3-Oxo-3-ureidopropanoate; (Z)-3-Ureidoacrylate peracid; (Z)-3-Peroxyaminoacrylate; Aminoacrylate; Ureidoacrylate; 3-Oxo-3-ureidoisobutyrate; (R)-5,6-Dihydrothymine; (R)-3-Ureidoisobutyrate; 3',5'-Cyclic UMP

This pathway is Pyrimidine metabolism - Xiphophorus maculatus (southern platyfish).
KEGG pathway xma00240
Class: Metabolism > Nucleotide metabolism

## Modules complete in this genome
* Pyrimidine degradation, uracil => beta-alanine, thymine => 3-aminoisobutanoate (M00046)
* Pyrimidine ribonucleotide biosynthesis, UMP => UDP/UTP,CDP/CTP (M00052)
* Deoxyribonucleotide biosynthesis, ADP/GDP/CDP/UDP => dATP/dGTP/dCTP/dUTP (M00053)
* Pyrimidine deoxyribonucleotide biosynthesis, UDP => dTTP (M00938)

## Related pathways
* Pentose phosphate pathway; Arginine biosynthesis; Alanine, aspartate and glutamate metabolism; Valine, leucine and isoleucine degradation; beta-Alanine metabolism
